# Hippo signaling pathway - multiple species - Galeopterus variegatus (Sunda flying lemur)
KEGG pathway gvr04392
Organism: Galeopterus variegatus (Sunda flying lemur) (Eukaryotes > Animals > Mammals > Dermoptera)
Projected from a reference pathway through KEGG orthologs, so not all of it need apply to this organism.
Class: Environmental Information Processing > Signal transduction

Hippo signaling pathways control diverse aspects of cell proliferation, survival, and morphogenesis in eukaryotes. The core organization of these networks is conserved over a billion years of evolution, with related forms described in animals and fungi. In Drosophila and mammals, Hippo/MST co-operate with Mats/Mob1 and Salvador/WW45 to activate Warts/LATS, which negatively regulates Yorkie/YAP. Yorkie/YAP interact with Scalloped/TEAD to promote gene transcriptions and control organ size through the balance between cell proliferation and apoptosis. In C. elegans, WTS-1 YAP-1 EGL-44 axis is conserved and regulates thermotolerance and healthy lifespan. In S. cerevisiae, the LATS-related Dbf2 or Dbf20 kinase in complex with Mob1 controls mitotic exit and cytokinesis, and the Hippo/MST family of kinases, STE-20, modulates Tec1, the putative yeast TEAD ortholog.

Interactions and regulation (reference wiring, genes placed by orthology):
- DCHS1/103601717 [DCHS1_2] indirectly activates the complex of WWC1 + NF2 + FRMD1/FRMD6.
- RASSF1 activates STK3/103603673 [STK3].
- STK3/103603673 [STK3] activates LATS2/LATS1 and MOB1A/103599369 [MOB1] by phosphorylation.
- LATS2/LATS1 inhibits YAP1/WWTR1 by phosphorylation.
- RASSF6 inhibits STK3/103603673 [STK3].
- 103597192 [FAT4] indirectly activates the complex of WWC1 + NF2 + FRMD1/FRMD6.
- CSNK1E indirectly activates the complex of WWC1 + NF2 + FRMD1/FRMD6.
- WWC1 indirectly activates the complex of SAV1/103582510 [SAV1] + STK3/103603673 [STK3].
- RASSF2/RASSF4 inhibits STK3/103603673 [STK3].
- LATS2/LATS1 inhibits YAP1 by phosphorylation.
- AJUBA/WTIP/LIMD1 inhibits SAV1/103582510 [SAV1] and LATS2/LATS1.
- YAP1/WWTR1 binds TEAD1 group (TEAD1, TEAD2, TEAD3, 103610372 [TEAD]).
- DCHS1/103601717 [DCHS1_2] indirectly activates the complex of WWC1 + NF2.
- 103597192 [FAT4] indirectly activates the complex of WWC1 + NF2.
- CSNK1E indirectly activates the complex of WWC1 + NF2.
- WWC1 indirectly activates the complex of SAV1/103582510 [SAV1] + STK3/103603673 [STK3].
- YAP1 binds TEAD1 group.
- LATS2/LATS1 inhibits YAP1.
- 103600263 [PAK1] indirectly activates TEAD1 group.

Genes:
- 103600263: serine/threonine-protein kinase PAK 1 [K04409; EC 2.7.11.1]
- STK3 (103593030): serine/threonine-protein kinase 3 [K04412]
- 103603673: serine/threonine-protein kinase 3-like [K04412]
- MOB1A (103596282): MOB kinase activator 1 [K06685]
- 103599369: MOB kinase activator 1 [K06685]
- LATS2 (103591252): serine/threonine-protein kinase LATS2 [K08791; EC 2.7.11.1]
- LATS1 (103602982): serine/threonine-protein kinase LATS1 [K08791; EC 2.7.11.1]
- CSNK1E (103585809): casein kinase I isoform epsilon isoform X1 [K08960; EC 2.7.11.1]
- TEAD1 (103591688): transcriptional enhancer factor [K09448]
- TEAD2 (103592615): transcriptional enhancer factor [K09448]
- TEAD3 (103601295): transcriptional enhancer factor [K09448]
- 103610372: transcriptional enhancer factor [K09448]
- RASSF1 (103593703): ras association domain-containing protein 1 isoform X1 [K09850]
- RASSF2 (103595533): Ras association domain-containing protein 2/4 [K09851]
- RASSF4 (103601177): Ras association domain-containing protein 2/4 [K09851]
- RASSF6 (103591381): Ras association domain-containing protein 6 [K09854]
- DCHS1 (103597711): protocadherin-16/23 [K16507]
- 103601717: protocadherin-16/23 [K16507]
- 103597192: protocadherin Fat 4 [K16669]
- AJUBA (103585562): LIM domain-containing protein ajuba isoform X1 [K16682]
- WTIP (103592109): Wilms tumor protein 1-interacting protein [K16682]
- LIMD1 (103606590): LIM domain-containing protein 1 [K16682]
- NF2 (103592713): merlin [K16684]
- WWC1 (103590209): protein KIBRA [K16685]
- 103582510: scaffold protein salvador [K16686]
- SAV1 (103589428): scaffold protein salvador [K16686]
- YAP1 (103586683): transcriptional coactivator YAP1 [K16687]
- WWTR1 (103599155): WW domain-containing transcription regulator protein 1 [K16820]
- FRMD1 (103609890): FERM domain-containing protein 1 [K16821]
- FRMD6 (103585444): FERM domain-containing protein 6 [K16822]
